L-phenylalanine biosynthesis in Pseudobacter ginsenosidimutans

Class: Amino-acid biosynthesis. Proteins placed by automatic annotation (unreviewed entries).

Sub-pathway: phenylpyruvate from prephenate
Step 1 of 1: prephenate dehydratase (EC 4.2.1.51). Genes: EV199_5417 (A0A4Q7MHM4)
  prephenate + H(+) = 3-phenylpyruvate + CO2 + H2O [RHEA:21648]
